Organism: Stakelama tenebrarum. Proteins placed by automatic annotation (unreviewed entries).

Sub-pathway: glutaryl-CoA from L-lysine
Step 6 of 6: dihydrolipoyllysine-residue succinyltransferase (EC 2.3.1.61). Genes: odhB (G5C33_17955, A0A6G6YA82)
  N(6)-[(R)-dihydrolipoyl]-L-lysyl-[protein] + succinyl-CoA = N(6)-[(R)-S(8)-succinyldihydrolipoyl]-L-lysyl-[protein] + CoA [RHEA:15213]

Pathway: L-lysine degradation via saccharopine pathway (amino-acid degradation) in Stakelama tenebrarum.
